Organism: Oryza sativa ssp. japonica
Source: MapMan bin assignment (PLAZA 5.0)

Genes assigned to this bin (1):
- LOC4330599 (serine protease SPPA, chloroplastic)

MapMan bin: Protein homeostasis > proteolysis > serine-type peptidase activities > S49-class plastidial protease (SppA)
Identifier: 19.4.2.5
Parent bin: Protein homeostasis > proteolysis > serine-type peptidase activities
